Cholesterol metabolism in Helicobacter trogontum 50960 7
Subsystem of AGORA2 Helicobacter trogontum 50960 7, a genome-scale metabolic model of Helicobacter trogontum 50960 7, version 2.01. It holds 3 reactions and 2 genes.
Reactions are grouped by the subsystem they have in other AGORA2 strains.

- Dimethylallyl diphosphate + Isopentenyl diphosphate -> Geranyl diphosphate + Diphosphate in the cytoplasm. Dimethylallyltranstransferase (EC 2.5.1.1), encoded by unknown genes and C6H30_RS06870.
- Geranyl diphosphate + Isopentenyl diphosphate -> Farnesyl diphosphate + Diphosphate in the cytoplasm. Geranyltranstransferase (EC 2.5.1.10), encoded by C6H30_RS06870 and unknown genes.
- Farnesyl diphosphate + Isopentenyl diphosphate -> Diphosphate + trans,trans,cis-Geranylgeranyl diphosphate in the cytoplasm. Farnesyltranstransferase (Trans, Trans, Cis-Geranylgeranyl Diphosphate-Generating) (EC 2.5.1.-), encoded by C6H30_RS05810.